XMP biosynthesis via de novo pathway in Pelobium manganitolerans

Class: Purine metabolism. Proteins placed by automatic annotation (unreviewed entries).

Sub-pathway: XMP from IMP
Step 1 of 1: IMP dehydrogenase (EC 1.1.1.205). Genes: guaB (BCY91_04420, A0A419S5L0)
  IMP + NAD(+) + H2O = XMP + NADH + H(+) [RHEA:11708]
